# Biosynthesis of various plant secondary metabolites - Halobacterium litoreum
KEGG pathway hlu00999
Organism: Halobacterium litoreum (Prokaryotes > Archaea > Methanobacteriota > Halobacterium)
Genes are placed on KEGG's reference pathway by orthology. The organism may not use every step.
Class: Metabolism > Biosynthesis of other secondary metabolites

Reactions
- L-Methionine => S-Adenosyl-L-methionine. Orthophosphate + Diphosphate + S-Adenosyl-L-methionine <=> ATP + L-Methionine + H2O (R00177, EC 2.5.1.6). Catalysed by S-adenosylmethionine synthetase: LT972_05710.
- 3-Dehydroshikimate => 3,5-Dehydroshikimate. 3-Dehydroshikimate + NADP+ <=> 3,5-Dehydroshikimate + NADPH + H+ (R12885, EC 1.1.1.25). Catalysed by shikimate dehydrogenase: LT972_10895.
